A KEGG organism pathway
Organism: Sphingobacterium paramultivorum (Prokaryotes > Bacteria > Bacteroidota > Sphingobacterium)
The steps and any description are KEGG's general ones. This genome's genes are matched to them by orthology.
Only part of this genome's gene assignments is listed here.

Reactions
- D-erythro-1-(Imidazol-4-yl)glycerol 3-phosphate => 3-(Imidazol-4-yl)-2-oxopropyl phosphate. D-erythro-1-(Imidazol-4-yl)glycerol 3-phosphate <=> 3-(Imidazol-4-yl)-2-oxopropyl phosphate + H2O (R03457, EC 4.2.1.19). Catalysed by imidazoleglycerol-phosphate dehydratase / histidinol-phosphatase: hisB (HS960_17495).
- 3-(Imidazol-4-yl)-2-oxopropyl phosphate <=> L-Histidinol phosphate. L-Histidinol phosphate + 2-Oxoglutarate <=> 3-(Imidazol-4-yl)-2-oxopropyl phosphate + L-Glutamate (R03243, EC 2.6.1.9). Catalysed by histidinol-phosphate aminotransferase: hisC (HS960_17500).
- L-Histidinol phosphate => L-Histidinol. L-Histidinol phosphate + H2O <=> L-Histidinol + Orthophosphate (R03013, EC 3.1.3.15). Catalysed by imidazoleglycerol-phosphate dehydratase / histidinol-phosphatase: hisB.

The pathway described above: Histidine metabolism - Sphingobacterium paramultivorum
KEGG pathway spay00340
Class: Metabolism > Amino acid metabolism
